fatty acid biosynthesis initiation I

Organism: Manihot esculenta
Source: CassavaCyc table of unknown date (computationally predicted pathway/genome database)

Reaction steps:
1. acetyl-CoA + a [carboxyl-carrier protein dimer]-N6-carboxybiotinyl-L-lysine => malonyl-CoA + a [biotin carboxyl-carrier-protein dimer]-N6-biotinyl-L-lysine (EC 2.1.3.15; RXN0-5055)
   no enzyme is linked to this step in the database
2. malonyl-CoA + a soluble [acyl-carrier protein] => coenzyme A + a malonyl-[acp] (EC 2.3.1.39; MALONYL-COA-ACP-TRANSACYL-RXN)
   enzyme: malonyl-CoA-ACP transacylase, encoded by Manes.18G127700
3. acetyl-CoA + a malonyl-[acp] + H+ => an acetoacetyl-[acp] + coenzyme A + CO2 (EC 2.3.1.180; 2.3.1.180-RXN)
   enzyme: "β-ketoacyl-ACP synthase", encoded by Manes.01G076900, Manes.02G036200

Genes (3): Manes.18G127700, Manes.01G076900, Manes.02G036200

Identifier: PWY-4381
Synonyms: de novo fatty acid biosynthesis, initial reactions; fatty acid biosynthesis initiation (bacteria and plants)
Pathway class: Fatty Acid Biosynthesis Initiation
Part of: superpathway of fatty acid biosynthesis II (plant)
Linked pathways: an acetoacetyl-[acp] -> palmitate biosynthesis II (bacteria and plants) -> fatty acid elongation -- saturated; acetyl-CoA -> pyruvate decarboxylation to acetyl CoA
Evidence in the reference record: experimental

Summary (from the reference record of this pathway):
Plant fatty acids are synthesized mainly in leaf mesophyll cells, seeds, and oil-accumulating fruits. The process occurs mainly in plastids, although mitochondria are also capable of synthesizing fatty acids [PMID 14660674]. The initial condensation of an acetyl group and a malonyl group to give rise to acetoacetyl-ACP is carried out by the condensing enzyme β-ketoacyl-[acp] synthase III. This plant enzyme specifically uses a malonyl-[acp] and acetyl-CoA. There is no evidence for the existence of a other enzymes capable of using acetyl-ACP, as seen in bacteria (see superpathway of fatty acid biosynthesis initiation) [PMID 12624762]. acetyl-CoA carboxylase complex is the controlling point for the flux of carbon into lipids. It is a biotin-containing multi-enzyme complex with two activities, biotin carboxylase and carboxyl transferase, catalyzing two half reactions condensing HCO3- with acetyl-CoA to yield malonyl-CoA: 1) a [biotin carboxyl-carrier-protein dimer]-N6-biotinyl-L-lysine + hydrogen carbonate + ATP => phosphate + a [carboxyl-carrier protein dimer]-N6-carboxybiotinyl-L-lysine + ADP + H+ (biotin carboxylase) 2) acetyl-CoA + a [carboxyl-carrier protein dimer]-N6-carboxybiotinyl-L-lysine => malonyl-CoA + a [biotin carboxyl-carrier-protein dimer]-N6-biotinyl-L-lysine (carboxyl transferase) Plants generally have two isoforms of acetyl-CoA carboxylase, the heteromeric form and the homomeric form. The heteromeric form (seen here) is plastid-localized and is involved in fatty acid biosynthesis. The homomeric form is cytosolic and is involved in very-long-chain fatty acid biosynthesis and synthesis of flavonoids.
